Organism: Capsella grandiflora
Source: CgrandifloraCyc enzyme list, placed on PMN pathways by enzyme name (computationally predicted pathway/genome database)

Steps:
1. (2E,6E)-farnesyl diphosphate => (-)-β-elemene + diphosphate (EC 4.2.3)
   no enzyme is linked to this step in the database
2. (2E,6E)-farnesyl diphosphate => α-humulene + diphosphate (EC 4.2.3.104)
   enzyme: alpha-humulene synthase, encoded by Cagra.0086s0016
3. (2E,6E)-farnesyl diphosphate => (-)-β-caryophyllene + diphosphate (EC 4.2.3.57)
   enzyme: alpha-humulene synthase, encoded by Cagra.0086s0016
   follows step 1

Genes (1): Cagra.0086s0016

The pathway described above is: β-caryophyllene biosynthesis

Identifier: PWY-6275
Pathway class: Sesquiterpenoid Biosynthesis
Linked pathways: (2E,6E)-farnesyl diphosphate -> trans, trans-farnesyl diphosphate biosynthesis
Evidence in the reference record: experimental
References: PMID 18574142

Summary (from the reference record of this pathway):
beta-caryophyllene is bicyclic sesquiterpenoid found in the essential oils of Cannabis sativa, Clove and rosemary. The beta-caryophyllene is the first dietary cannabinoid approved by FDA. It selectively binds to the cannabinoid receptor type 1 (CB1) and (CB2). It is used in the treatment regimens of inflamation, pain, osteoporosis and atheroscelerosis [PMID 18574142]. (E)-BCP is identified as a functional nonpsychoactive CB2 receptor ligand in foodstuff and as a macrocyclic antiinflammatory cannabinoid in Cannabis [PMID 18574142]. As a component of clove oil extracted from syzigium, used in herbal medicine to treat pain, it is shown to posses aneasthetic activity [PMID 11482764]. Since it is extensively used as a fragrance chemical in food and cosmetics, its allergen potential was evaluated and shown that it rapidly oxidizes upon exposure to air and the caryophyllene oxide can be a mild skin allergen [PMID 16226832]. The enzyme that catalyzes the cyclization of FPP to form beta-caryophyllene has been characterized from a number of plant species included maize where it has been shown that this trait was lost and regained during cycles of domestication [PMID 18296628].
